Organism: Calamus simplicifolius
Source: MapMan bin assignment (PLAZA 5.0)

Genes assigned to this bin (1):
- CALSI_Maker00016154

MapMan bin: Protein modification > phosphorylation > protein aspartate phosphatase superfamily > FCP phosphatase families > subcluster G phosphatase
Identifier: 18.4.26.1.4
Parent bin: Protein modification > phosphorylation > protein aspartate phosphatase superfamily > FCP phosphatase families
